Organism: Siphonobacter aquaeclarae. Proteins placed by automatic annotation (unreviewed entries).

Sub-pathway: prephenate from chorismate
Step 1 of 1: chorismate mutase (EC 5.4.99.5); prephenate dehydratase (EC 4.2.1.51). Genes: SAMN04488090_0900 (A0A1G9K6G9)
  chorismate = prephenate [RHEA:13897]
  prephenate + H(+) = 3-phenylpyruvate + CO2 + H2O [RHEA:21648]

Pathway: prephenate biosynthesis (metabolic intermediate biosynthesis) in Siphonobacter aquaeclarae.
